Regulon: Manes.18G015400 targets
Species: Manihot esculenta
Database: PlantRegMap
Method: promoter motif matches that lie in conserved elements or pass the FunTFBS conservation filter

Targets with a functional binding site (FunTFBS) (7):
Manes.03G164000 Manes.04G020100 Manes.05G162100 Manes.12G031000 Manes.12G031100 Manes.17G026100 Manes.18G084200

Targets with a motif in a conserved element (58):
Manes.01G072800, Manes.01G076400, Manes.01G127600, Manes.01G221100, Manes.01G240600, Manes.01G252400, Manes.02G062000, Manes.02G099600, Manes.02G194100, Manes.03G000300, Manes.03G056800, Manes.03G058700, Manes.03G059300, Manes.03G154800, Manes.03G186900, Manes.03G199100, Manes.03G204800, Manes.04G060100, Manes.04G074700, Manes.05G040000, Manes.06G050900, Manes.06G058200, Manes.06G080400, Manes.08G034100, Manes.08G050700,
Manes.08G051800, Manes.08G072900, Manes.08G092800, Manes.08G093000, Manes.08G142700, Manes.08G143800, Manes.08G149300, Manes.09G019400, Manes.09G142600, Manes.11G090400, Manes.11G146000, Manes.12G021000, Manes.12G037800, Manes.12G062700, Manes.12G091400, Manes.13G034100, Manes.13G040400, Manes.13G136900, Manes.14G032100, Manes.14G078500, Manes.14G089500, Manes.14G111200, Manes.14G160100, Manes.15G127800, Manes.15G192800,
Manes.16G003300, Manes.16G074500, Manes.16G082100, Manes.16G115800, Manes.17G102500, Manes.18G021500, Manes.18G123600, Manes.S102100
